Organism: Streptomyces zinciresistens K42. Proteins placed by automatic annotation (unreviewed entries).

Other members. Genes: SZN_03879 (G2G5M2), SZN_20891 (G2GF94), SZN_31169 (G2GL38)

Pathway: mycobactin biosynthesis (siderophore biosynthesis) in Streptomyces zinciresistens K42.
